L-threonine biosynthesis in Cellulomonas rhizosphaerae

Class: Amino-acid biosynthesis. Proteins placed by automatic annotation (unreviewed entries).

Sub-pathway: L-threonine from L-aspartate
Step 1 of 5: aspartate kinase (EC 2.7.2.4). Genes: D1825_00400 (A0A413RRI0)
  L-aspartate + ATP = 4-phospho-L-aspartate + ADP [RHEA:23776]
Step 2 of 5: aspartate-semialdehyde dehydrogenase (EC 1.2.1.11). Genes: asd (D1825_00395, A0A413RRM5)
  L-aspartate 4-semialdehyde + phosphate + NADP(+) = 4-phospho-L-aspartate + NADPH + H(+) [RHEA:24284]
Step 3 of 5: homoserine dehydrogenase (EC 1.1.1.3). Genes: D1825_15145 (A0A413RIG8)
  L-homoserine + NAD(+) = L-aspartate 4-semialdehyde + NADH + H(+) [RHEA:15757]
  L-homoserine + NADP(+) = L-aspartate 4-semialdehyde + NADPH + H(+) [RHEA:15761]
Step 4 of 5: homoserine kinase (EC 2.7.1.39). Genes: thrB (D1825_15155, A0A413RIG5)
  L-homoserine + ATP = O-phospho-L-homoserine + ADP + H(+) [RHEA:13985]
Step 5 of 5: threonine synthase (EC 4.2.3.1). Genes: D1825_15150 (A0A413RIC0)
  O-phospho-L-homoserine + H2O = L-threonine + phosphate [RHEA:10840]
